FMN biosynthesis in Anaerobacterium chartisolvens

Class: Cofactor biosynthesis. Proteins placed by automatic annotation (unreviewed entries).

Sub-pathway: FMN from riboflavin (ATP route)
Step 1 of 1: riboflavin kinase (EC 2.7.1.26); FAD synthase (EC 2.7.7.2). Genes: DFR58_12554 (A0A369ASS9)
  riboflavin + ATP = FMN + ADP + H(+) [RHEA:14357]
  FMN + ATP + H(+) = FAD + diphosphate [RHEA:17237]
